Organism: Bradyrhizobium erythrophlei. Proteins placed by automatic annotation (unreviewed entries).

Sub-pathway: phosphatidylethanolamine from CDP-diacylglycerol
Step 2 of 2: phosphatidylserine decarboxylase (EC 4.1.1.65). Genes: psd (SAMN05444170_0083, A0A1M7SRU5)
  a 1,2-diacyl-sn-glycero-3-phospho-L-serine + H(+) = a 1,2-diacyl-sn-glycero-3-phosphoethanolamine + CO2 [RHEA:20828]

Not placed at a step:
Other members. Genes: SAMN05444170_4150 (A0A1M7UAC2)

Pathway: phosphatidylethanolamine biosynthesis (phospholipid metabolism) in Bradyrhizobium erythrophlei.
